# Phenylalanine metabolism - Legionella fallonii
KEGG pathway lfa00360
Organism: Legionella fallonii (Prokaryotes > Bacteria > other Gammaproteobacteria > Legionella)
Genes are placed on KEGG's reference pathway by orthology. The organism may not use every step.
Class: Metabolism > Amino acid metabolism

Reactions:
- 4-Hydroxy-2-oxopentanoate => Acetaldehyde. Acetaldehyde + Pyruvate <=> 4-Hydroxy-2-oxopentanoate (R00750, EC 4.1.3.39). Catalysed by 4-hydroxy 2-oxovalerate aldolase: LFA_0384.
- Phenylpyruvate <=> L-Phenylalanine. L-Phenylalanine + 2-Oxoglutarate <=> Phenylpyruvate + L-Glutamate (R00694, EC 2.6.1.1, 2.6.1.9). Catalysed by aspartate aminotransferase: aspC (LFA_0094), LFA_0130; histidinol-phosphate aminotransferase: hisC (LFA_1152), hisC (LFA_2186).
- Phenylpyruvate => 2-Hydroxyphenylacetate. Phenylpyruvate + Oxygen <=> 2-Hydroxyphenylacetate + CO2 (R01372, EC 1.13.11.27). Catalysed by 4-hydroxyphenylpyruvate dioxygenase: lly (LFA_2852).
- D-Phenylalanine <=> Phenylpyruvate. D-Phenylalanine + 2-Oxoglutarate <=> Phenylpyruvate + D-Glutamate (R01582, EC 2.6.1.21). Catalysed by D-alanine transaminase: LFA_1528.
- Phenethylamine <=> Phenylacetaldehyde. Phenethylamine + Oxygen + H2O <=> Phenylacetaldehyde + Ammonia + Hydrogen peroxide (R02613, EC 1.4.3.4). Catalysed by monoamine oxidase: aofH (LFA_0576).
- L-Phenylalanine => L-Tyrosine. Tetrahydrobiopterin + L-Phenylalanine + Oxygen <=> Dihydrobiopterin + L-Tyrosine + H2O (R01795, EC 1.14.16.1). Catalysed by phenylalanine-4-hydroxylase: phhA (LFA_2589).
